DTTP biosynthesis in Methylophaga sulfidovorans

Class: Pyrimidine metabolism. Proteins placed by automatic annotation (unreviewed entries).

Member: thymidylate synthase (EC 2.1.1.45). Genes: thyA (SAMN04488079_10794, A0A1I3Y1Q0)
  dUMP + (6R)-5,10-methylene-5,6,7,8-tetrahydrofolate = 7,8-dihydrofolate + dTMP [RHEA:12104]
